Glyoxylate cycle in Pseudogymnoascus verrucosus

Class: Carbohydrate metabolism. Proteins placed by automatic annotation (unreviewed entries).

Sub-pathway: (S)-malate from isocitrate
Step 2 of 2: malate synthase (EC 2.3.3.9). Genes: ACU9 (VE01_04587, A0A1B8GP27)
  glyoxylate + acetyl-CoA + H2O = (S)-malate + CoA + H(+) [RHEA:18181]
